Folate transport and metabolism - Hoeflea sp. IMCC20628
KEGG pathway hoe04981
Organism: Hoeflea sp. IMCC20628 (Prokaryotes > Bacteria > Alphaproteobacteria > Hoeflea)
The steps and any description are KEGG's general ones. This genome's genes are matched to them by orthology.
Class: Organismal Systems > Digestive system

Genes
IMCC20628_00425: 5,10-methenyltetrahydrofolate synthetase [K01934; EC 6.3.3.2]
IMCC20628_00857: 5,10-methenyltetrahydrofolate synthetase [K01934; EC 6.3.3.2]
IMCC20628_02606: dihydrofolate reductase [K00287; EC 1.5.1.3]
IMCC20628_02382: glycine/serine hydroxymethyltransferase [K00600; EC 2.1.2.1]
IMCC20628_02607: thymidylate synthase [K00560; EC 2.1.1.45]
IMCC20628_01022: Pterin binding enzyme [K00548; EC 2.1.1.13]
IMCC20628_01038: cobalamin-dependent methionine synthase I [K00548; EC 2.1.1.13]
